Urea degradation in Lichenibacterium minor

Class: Nitrogen metabolism. Proteins placed by automatic annotation (unreviewed entries).

Sub-pathway: CO(2) and NH(3) from urea (urease route)
Step 1 of 1: urease (EC 3.5.1.5). Genes: ureC (D3273_10845, A0A4Q2U6G0), ureB (D3273_08870, A0A4Q2UB75)
  urea + 2 H2O + H(+) = hydrogencarbonate + 2 NH4(+) [RHEA:20557]
